Alternate Carbon Metabolism in Phormidium tenue NIES 30
Subsystem of EMBL GEMs Phormidium tenue NIES 30, a genome-scale metabolic model of Phormidium tenue NIES 30. It holds 68 reactions and 56 genes.
The model file names no subsystems; reactions are grouped by the subsystem or pathway that their identifiers have in BiGG, VMH, KEGG or MetaCyc, so a group may be only a fragment of its pathway.

1. 2hh24dd hydratase
   H2O + 2-Hydroxyhepta-2-4-dienedioate → 2,4-Dihydroxyhept-2-enedioate  (cytosol)
   Genes: WP_073609360.1

2. 2,4-dihydroxyhept-2-ene-1,7-dioic acid aldolase, EC 4.1.2.52
   2,4-Dihydroxyhept-2-enedioate → Pyruvate + Succinic semialdehyde  (cytosol)

3. Arbutin 6-phosphate glucohydrolase, EC 3.2.1.86
   Arbutin 6-phosphate + H2O → D-Glucose 6-phosphate + Hydroquinone  (cytosol)
   Genes: WP_073606507.1 or WP_073611192.1

4. Phosphoglucomutase, EC 5.4.2.5
   D-Glucose 1-phosphate ⇌ D-Glucose 6-phosphate  (cytosol)
   Genes: WP_073608603.1 or WP_073610514.1

5. Alpha,alpha-trehalose-phosphate synthase (UDP-forming), EC 2.4.1.15
   D-Glucose 6-phosphate + UDPglucose → H+ + Alpha,alpha'-Trehalose 6-phosphate + UDP  (cytosol)

6. Trehalose-phosphatase, EC 3.1.3.12
   H2O + Alpha,alpha'-Trehalose 6-phosphate → Phosphate + Trehalose  (cytosol)
   Genes: WP_084173695.1

7. Maltose trehalose isomerase, EC 5.4.99.16
   Trehalose ⇌ Maltose  (cytosol)
   Genes: WP_073607418.1 or WP_073609087.1

8. N-acetylmuramate 6-phosphate hydrolase, EC 4.2.1.126
   N-acetylmuramate 6-phosphate + H2O → N-Acetyl-D-glucosamine 6-phosphate + D-Lactate  (cytosol)
   Genes: WP_073606683.1

9. N-acetylglucosamine-6-phosphate deacetylase, EC 3.5.1.25
   N-Acetyl-D-glucosamine 6-phosphate + H2O → Acetate + D-Glucosamine 6-phosphate  (cytosol)
   Genes: WP_084172832.1

10. N-acetylmannosamine 6-phosphate epimerase, EC 5.1.3.9
   N-Acetyl-D-mannosamine 6-phosphate ⇌ N-Acetyl-D-glucosamine 6-phosphate  (cytosol)
   Genes: WP_073607316.1

11. Alcohol dehydrogenase (methanol), EC 1.1.1.244
   Methanol + NAD+ ⇌ Formaldehyde + H+ + NADH  (cytosol)
   Genes: WP_073610342.1

12. Alcohol dehydrogenase (glycerol), EC 1.1.1.72
   D-Glyceraldehyde + H+ + NADH ⇌ Glycerol + NAD+  (cytosol)
   Genes: WP_073609326.1 or WP_073610342.1

13. Glycerol dehydrogenase, EC 1.1.1.6
   Glycerol + NAD+ → Dihydroxyacetone + H+ + NADH  (cytosol)
   Genes: WP_073607948.1

14. Glycerol kinase, EC 2.7.1.30
   ATP + Glycerol → ADP + Glycerol 3-phosphate + H+  (cytosol)
   Genes: WP_073606447.1

15. Glycerol-3-phosphatase, EC 3.1.3.21
   Glycerol 3-phosphate + H2O → Glycerol + Phosphate  (cytosol)
   Genes: WP_073607165.1

16. Alcohol dehydrogenase (butanol), EC 1.1.1, 1.1.1.-
   NAD+ + Butanol ⇌ Butanal + H+ + NADH  (cytosol)
   Genes: WP_073610342.1

17. Aldehyde dehydrogenase (butanal, NAD)
   Butanal + H2O + NAD+ → Butyrate (n-C4:0) + 2 H+ + NADH  (cytosol)

18. Allantoate amidohydrolase, EC 3.5.3.9
   Allantoate + 2 H+ + 2 H2O → CO2 + 2 Ammonium + (-)-Ureidoglycolate  (cytosol)

19. N-acetyl-D-mannosamine kinase, EC 2.7.1.60
   N-Acetyl-D-mannosamine + ATP → N-Acetyl-D-mannosamine 6-phosphate + ADP + H+  (cytosol)

20. L-fucose isomerase, EC 5.3.1.3
   D Arabinose ⇌ D-Ribulose  (cytosol)
   Genes: WP_073607124.1

21. Arginine deiminase, EC 3.5.3.6
   L-Arginine + H2O → L-Citrulline + Ammonium  (cytosol)
   Genes: WP_073609430.1

22. 6-phospho-beta-glucosidase
   H2O + 6pgg c → D-Glucose 6-phosphate + D-Glucose  (cytosol)
   Genes: WP_073611192.1

23. 3,5-cyclic-nucleotide phosphodiesterase
   H2O + Cyclic diguanosine monophosphate → H+ + 5-Phosphoguanylyl(3->5)guanosine  (cytosol)
   Genes: WP_073607737.1 or WP_073608787.1 or WP_073609298.1 or WP_073609372.1 or WP_073610715.1 or WP_073611248.1

24. Cytidine hydrolase, EC 3.2.2.8
   Cytidine + H2O → Cytosine + D-Ribose  (cytosol)
   Genes: WP_073609863.1

25. Ribokinase, EC 2.7.1.15
   ATP + D-Ribose → ADP + H+ + Alpha-D-Ribose 5-phosphate  (cytosol)
   Genes: WP_073608954.1 or WP_073611124.1

26. Phosphopentomutase, EC 5.4.2, 5.4.2.2, 5.4.2.7
   Alpha-D-Ribose 1-phosphate ⇌ Alpha-D-Ribose 5-phosphate  (cytosol)
   Genes: WP_073608603.1 or WP_073609574.1

27. Fructose-1-phosphate kinase, EC 2.7.1.56
   ATP + D-Fructose 1-phosphate → ADP + D-Fructose 1,6-bisphosphate + H+  (cytosol)
   Genes: WP_073611012.1

28. D-galactose 1-phosphatase, EC 3.1.3.94
   Alpha-D-Galactose 1-phosphate + H2O → D-Galactose + Phosphate  (periplasm)
   Genes: WP_073611190.1

29. A-galactosidase (melibiose), EC 3.2.1.22
   H2O + Melibiose → D-Galactose + D-Glucose  (cytosol)
   Genes: WP_073606663.1

30. Galactokinase, EC 2.7.1.6
   ATP + D-Galactose ⇌ ADP + Alpha-D-Galactose 1-phosphate + H+  (cytosol)
   Genes: WP_073610779.1

31. Gluconokinase, EC 2.7.1.12
   ATP + D-Gluconate → 6-Phospho-D-gluconate + ADP + H+  (cytosol)
   Genes: WP_073609053.1

32. Glucuronate isomerase (D-glucuronate), EC 5.3.1.12
   D-Glucuronate ⇌ D-Fructuronate  (cytosol)

33. Mannonate oxidoreductase, EC 1.1.1.57
   D-Mannonate + NAD+ ⇌ D-Fructuronate + H+ + NADH  (cytosol)
   Genes: WP_073608906.1

34. Hexokinase (D-fructose:ATP), EC 2.7.1.4
   ATP + D-Fructose → ADP + D-Fructose 6-phosphate + H+  (cytosol)
   Genes: WP_073608913.1

35. Mannose-6-phosphate isomerase, EC 5.3.1.8
   D-Mannose 6-phosphate ⇌ D-Fructose 6-phosphate  (cytosol)
   Genes: WP_073606771.1 or WP_073606924.1 or WP_073610064.1

36. Hydroxypyruvate isomerase, EC 5.3.1.22
   Hydroxypyruvate ⇌ 2-Hydroxy-3-oxopropanoate  (cytosol)

37. Hydroxypyruvate reductase (NADH), EC 1.1.1.81
   H+ + Hydroxypyruvate + NADH → (R)-Glycerate + NAD+  (cytosol)
   Genes: WP_073607127.1

38. B-galactosidase, EC 3.2.1.23
   H2O + Lactose → D-Galactose + D-Glucose  (cytosol)
   Genes: WP_084173597.1

39. Lactaldehyde dehydrogenase, EC 1.2.1.22
   H2O + L-Lactaldehyde + NAD+ → 2 H+ + L-Lactate + NADH  (cytosol)
   Genes: WP_073609326.1 or WP_073610343.1

40. Lacaldehyde reductase (S-propane-1,2-diol forming), EC 1.1.1.77
   H+ + L-Lactaldehyde + NADH ⇌ (S)-Propane-1,2-diol + NAD+  (cytosol)
   Genes: WP_073606967.1 or WP_073610342.1

41. 2-methylcitrate dehydratase, EC 4.2.1.79
   2-Methylcitrate → Cis-2-Methylaconitate + H2O  (cytosol)

42. 2-methylisocitrate dehydratase, EC 4.2.1.99
   Cis-2-Methylaconitate + H2O ⇌ Methylisocitrate  (cytosol)
   Genes: WP_073608621.1

43. Maltodextrin glucosidase (maltoheptaose), EC 3.2.1.20
   H2O + Maltoheptaose → D-Glucose + Maltohexaose  (cytosol)
   Genes: WP_073606663.1

44. Maltodextrin glucosidase (maltohexaose), EC 3.2.1.20
   H2O + Maltohexaose → D-Glucose + Maltopentaose  (cytosol)
   Genes: WP_073606663.1

45. Maltodextrin glucosidase (maltopentaose), EC 3.2.1.74
   H2O + Maltopentaose → D-Glucose + Maltotetraose  (cytosol)
   Genes: WP_073606663.1

46. Maltodextrin glucosidase (maltotetraose)
   H2O + Maltotetraose → D-Glucose + Maltotriose  (cytosol)
   Genes: WP_073606663.1

47. Maltodextrin glucosidase (maltotriose), EC 3.2.1.20
   H2O + Maltotriose → D-Glucose + Maltose  (cytosol)
   Genes: WP_073606663.1

48. Maltooligosyltrehalose synthase (maltotetraose)
   Maltotetraose → Maltosyltrehalose  (cytosol)
   Genes: WP_073607073.1

49. Maltooligosyltrehalose trehalohydrolase (maltosyltrehalose)
   H2O + Maltosyltrehalose → Maltose + Trehalose  (cytosol)
   Genes: WP_073606937.1

50. Maltooligosyltrehalose synthase (maltopentaose)
   Maltopentaose → Maltotriosyltrehalose  (cytosol)
   Genes: WP_073607073.1

51. Maltooligosyltrehalose trehalohydrolase (maltotriosyltrehalose)
   H2O + Maltotriosyltrehalose → Maltotriose + Trehalose  (cytosol)
   Genes: WP_073606937.1

52. Maltooligosyltrehalose synthase (maltohexaose)
   Maltohexaose → Maltotetraosyltrehalose  (cytosol)
   Genes: WP_073607073.1

53. Maltooligosyltrehalose trehalohydrolase (maltotetraosyltrehalose)
   H2O + Maltotetraosyltrehalose → Maltotetraose + Trehalose  (cytosol)
   Genes: WP_073606937.1

54. D-mannonate hydrolyase, EC 4.2.1.8
   D-Mannonate → 2-Dehydro-3-deoxy-D-gluconate + H2O  (cytosol)

55. Maltooligosyltrehalose synthase (maltoheptaose)
   Maltoheptaose → Maltopentaosyltrehalose  (cytosol)
   Genes: WP_073607073.1

56. Maltooligosyltrehalose trehalohydrolase (maltopentaosyltrehalose)
   H2O + Maltopentaosyltrehalose → Maltopentaose + Trehalose  (cytosol)
   Genes: WP_073606937.1

57. Phosphofructokinase, EC 2.7.1.56
   ATP + D-Tagatose 6-phosphate → ADP + H+ + D-Tagatose 1,6-biphosphate  (cytosol)
   Genes: WP_073611053.1

58. Tagatose-bisphosphate aldolase, EC 4.1.2.40
   D-Tagatose 1,6-biphosphate ⇌ Dihydroxyacetone phosphate + Glyceraldehyde 3-phosphate  (cytosol)

59. Phosphoglycolate phosphatase, EC 3.1.3.18
   2-Phosphoglycolate + H2O → Glycolate + Phosphate  (cytosol)
   Genes: WP_073606583.1 or WP_073606620.1

60. Phosphomannomutase, EC 5.4.2.8
   D-Mannose 1-phosphate ⇌ D-Mannose 6-phosphate  (cytosol)
   Genes: WP_073608443.1 or WP_073608941.1

61. Pyruvate synthase
   2-Oxobutanoate + CoA + Ferredoxin (oxidized form 4:2) ⇌ CO2 + H+ + Propanoyl-CoA + Ferredoxin (reduced form 4:2)  (cytosol)

62. Phosphopentomutase 2 (deoxyribose), EC 5.4.2.7
   2-Deoxy-D-ribose 1-phosphate ⇌ 2-Deoxy-D-ribose 5-phosphate  (cytosol)

63. Deoxyribose-phosphate aldolase, EC 4.1.2.4
   2-Deoxy-D-ribose 5-phosphate → Acetaldehyde + Glyceraldehyde 3-phosphate  (cytosol)
   Genes: WP_073608212.1

64. Aldehyde dehydrogenase (acetaldehyde, NAD), EC 1.2.1.5
   Acetaldehyde + H2O + NAD+ → Acetate + 2 H+ + NADH  (cytosol)
   Genes: WP_073606967.1 or WP_073610343.1

65. UDPglucose 4-epimerase, EC 5.1.3.2
   UDPglucose ⇌ UDPgalactose  (cytosol)
   Genes: WP_073606639.1 or WP_073607593.1 or WP_073607864.1

66. Uridine hydrolase, EC 3.2.2.3
   H2O + Uridine → D-Ribose + Uracil  (cytosol)
   Genes: WP_073609863.1

67. Xylose isomerase, EC 5.3.1.5
   D-Xylose ⇌ D-Xylulose  (cytosol)

68. Xylulokinase, EC 2.7.1.17
   ATP + D-Xylulose → ADP + H+ + D-Xylulose 5-phosphate  (cytosol)
   Genes: WP_073608915.1 or WP_084173028.1